Target: CRYBG2
Organism: Homo sapiens
Evidence: text mining, prediction, high-throughput screens or automatic expansion of pathway diagrams; not curated as such by hand
Identifier: Q8N1P7
Protein name: Beta/gamma crystallin domain-containing protein 2

Text-mined or predicted regulation:
- Transcription factors without a cited paper, each regulates transcription of CRYBG2: ADNP, IRF9, KLF13, KLF6, NR1H2, PRDM14, PROX1, SREBF2, TCF4, TFDP1, ZBTB7A, ZNF197, ZNF384 [ReMap, DoRothEA confidence D]; CEBPA, CTCF, EGR1, ESR1, HNF4A, MITF, SPI1, TFAP2C, ZNF263 [PAZAR, DoRothEA confidence D]; KLF5 [ARACNe-GTEx, ReMap, DoRothEA confidence C]